Riboflavin biosynthesis in Hanstruepera neustonica

Class: Cofactor biosynthesis. Proteins placed by automatic annotation (unreviewed entries).

Sub-pathway: 2-hydroxy-3-oxobutyl phosphate from D-ribulose 5-phosphate
Step 1 of 1: 3,4-dihydroxy-2-butanone-4-phosphate synthase (EC 4.1.99.12). Genes: ribB (C1T31_09735, A0A2K1DXL6)
  D-ribulose 5-phosphate = (2S)-2-hydroxy-3-oxobutyl phosphate + formate + H(+) [RHEA:18457]

Sub-pathway: 5-amino-6-(D-ribitylamino)uracil from GTP
Step 2 of 4: diaminohydroxyphosphoribosylaminopyrimidine deaminase (EC 3.5.4.26); 5-amino-6-(5-phosphoribosylamino)uracil reductase (EC 1.1.1.193). Genes: ribD (C1T31_11175, A0A2K1DXE7)
  2,5-diamino-6-hydroxy-4-(5-phosphoribosylamino)-pyrimidine + H2O + H(+) = 5-amino-6-(5-phospho-D-ribosylamino)uracil + NH4(+) [RHEA:21868]
  5-amino-6-(5-phospho-D-ribitylamino)uracil + NADP(+) = 5-amino-6-(5-phospho-D-ribosylamino)uracil + NADPH + H(+) [RHEA:17845]

Sub-pathway: riboflavin from 2-hydroxy-3-oxobutyl phosphate and 5-amino-6-(D-ribitylamino)uracil
Step 1 of 2: 6,7-dimethyl-8-ribityllumazine synthase (EC 2.5.1.78). Genes: ribH (C1T31_13040, A0A2K1DW40)
  (2S)-2-hydroxy-3-oxobutyl phosphate + 5-amino-6-(D-ribitylamino)uracil = 6,7-dimethyl-8-(1-D-ribityl)lumazine + phosphate + 2 H2O + H(+) [RHEA:26152]
